Clusters of the STRING functional association network
Organism: Dickeya dadantii

Glyoxylate and dicarboxylate metabolism, and Serine dehydratase beta chain: garR (Tartronate semialdehyde reductase (TSAR)); garK (Protein involved in glycerate kinase activity, carbohydrate catabolic ); indB (Protein involved in hydrolase activity, phosphoglycolate phosphatase a); tkrA (2-keto-D-gluconate reductase (glyoxalate reductase) (2-ketoaldonate re); dsdA (D-serine dehydratase); ADM96615.1 (Protein involved in O-acetyltransferase activity and methionine biosyn); sdaB (L-serine deaminase II); ADM97315.1 (Phosphoglycolate phosphatase); metA (Homoserine transsuccinylase); aceB (Protein involved in malate synthase activity, carbohydrate catabolic p); aceA (Protein involved in isocitrate lyase activity, catalytic activity, gly); serB (Protein involved in phosphoserine phosphatase activity, phosphatase ac); ADM99488.1 (Hydroxypyruvate isomerase); ycdW (D-3-phosphoglycerate dehydrogenase); sdaA (Protein involved in L-serine ammonia-lyase activity and gluconeogenesi); gph (Phosphoglycolate phosphatase)
Glyoxylate and dicarboxylate metabolism: garR (Tartronate semialdehyde reductase (TSAR)); garK (Protein involved in glycerate kinase activity, carbohydrate catabolic ); tkrA (2-keto-D-gluconate reductase (glyoxalate reductase) (2-ketoaldonate re); aceB (Protein involved in malate synthase activity, carbohydrate catabolic p); aceA (Protein involved in isocitrate lyase activity, catalytic activity, gly); ADM99488.1 (Hydroxypyruvate isomerase); ycdW (D-3-phosphoglycerate dehydrogenase)
Small ribosomal subunit, and Ribosomal protein S13-like, H2TH: rpsS (30S ribosomal subunit protein S19); rpsH (30S ribosomal subunit protein S8); rpsE (30S ribosomal subunit protein S5); rpsM (30S ribosomal subunit protein S13); rpsD (30S ribosomal subunit protein S4)
Mixed, incl. Serine dehydratase beta chain, and De novo L-methionine biosynthetic process: dsdA (D-serine dehydratase); ADM96615.1 (Protein involved in O-acetyltransferase activity and methionine biosyn); sdaB (L-serine deaminase II); metA (Homoserine transsuccinylase); serB (Protein involved in phosphoserine phosphatase activity, phosphatase ac); sdaA (Protein involved in L-serine ammonia-lyase activity and gluconeogenesi)
Oxidative phosphorylation, and Citrate cycle (TCA cycle): ADN00190.1 (Lipase); ADM97163.1 (Fumarate reductase flavoprotein subunit); ADM97169.1 (Probable lipase/esterase); sucD (succinyl-CoA synthetase, NAD(P)-binding, alpha subunit); sucC (succinyl-CoA synthetase, beta subunit); sucB (Dihydrolipoyltranssuccinase); sucA (2-oxoglutarate decarboxylase, thiamin-requiring); sdhB (Succinate dehydrogenase, FeS subunit); sdhA (Succinate dehydrogenase, flavoprotein subunit); sdhD (Succinate dehydrogenase, membrane subunit, binds cytochrome b556); sdhC (Succinate dehydrogenase, membrane subunit, binds cytochrome b556); ytfG (NAD(P)H:quinone oxidoreductase); nuoB (NADH:ubiquinone oxidoreductase, chain B); nuoC (NADH:ubiquinone oxidoreductase, chain C,D); nuoE (NADH:ubiquinone oxidoreductase, chain E); nuoF (NADH:ubiquinone oxidoreductase, chain F); nuoG (NADH:ubiquinone oxidoreductase, chain G); nuoH (NADH:ubiquinone oxidoreductase, membrane subunit H); nuoI (NADH:ubiquinone oxidoreductase, chain I); nuoJ (NADH:ubiquinone oxidoreductase, membrane subunit J); nuoK (NADH:ubiquinone oxidoreductase, membrane subunit K); nuoL (NADH:ubiquinone oxidoreductase, membrane subunit L); nuoM (NADH:ubiquinone oxidoreductase, membrane subunit M); nuoN (NADH:ubiquinone oxidoreductase, membrane subunit N); ADM99231.1 (Probable lipase/esterase); cyoE (Protoheme IX farnesyltransferase); cyoD (Cytochrome o ubiquinol oxidase subunit IV); cyoC (Protein involved in (DEPRECATED) electron acceptor activity, cytochrom); cyoB (Protein involved in (DEPRECATED) electron acceptor activity, cytochrom); cyoA (Cytochrome o ubiquinol oxidase subunit II); icd (Isocitrate dehydrogenase (NADP+)); frdD (Fumarate reductase (anaerobic), membrane anchor subunit); frdC (Fumarate reductase (anaerobic), membrane anchor subunit); frdB (Fumarate reductase (anaerobic), Fe-S subunit); frdA (Fumarate reductase (anaerobic) catalytic and NAD/flavoprotein subunit); lipB (Lipoyl-protein ligase); lipA (Lipoate synthase); acnB (Bifunctional aconitate hydratase 2/2-methylisocitrate dehydratase); lpd (Lipoamide dehydrogenase, E3 component is part of three enzyme complexe); aceF (Pyruvate dehydrogenase, dihydrolipoyltransacetylase component E2); aceE (Pyruvate dehydrogenase, decarboxylase component E1, thiamin-binding pr); lplA (Lipoate-protein ligase A); ADM97993.1 (Multimeric flavodoxin WrbA); yfhL (Predicted 4Fe-4S cluster-containing protein); acnA (Aconitate hydratase 1); nuoA (NADH:ubiquinone oxidoreductase, membrane subunit A); ADM97959.1 (Lipase)
Oxidative phosphorylation, and Citrate cycle (TCA cycle): ADM97163.1 (Fumarate reductase flavoprotein subunit); sucD (succinyl-CoA synthetase, NAD(P)-binding, alpha subunit); sucC (succinyl-CoA synthetase, beta subunit); sucB (Dihydrolipoyltranssuccinase); sucA (2-oxoglutarate decarboxylase, thiamin-requiring); sdhB (Succinate dehydrogenase, FeS subunit); sdhA (Succinate dehydrogenase, flavoprotein subunit); sdhD (Succinate dehydrogenase, membrane subunit, binds cytochrome b556); sdhC (Succinate dehydrogenase, membrane subunit, binds cytochrome b556); nuoB (NADH:ubiquinone oxidoreductase, chain B); nuoC (NADH:ubiquinone oxidoreductase, chain C,D); nuoE (NADH:ubiquinone oxidoreductase, chain E); nuoF (NADH:ubiquinone oxidoreductase, chain F); nuoG (NADH:ubiquinone oxidoreductase, chain G); nuoH (NADH:ubiquinone oxidoreductase, membrane subunit H); nuoI (NADH:ubiquinone oxidoreductase, chain I); nuoJ (NADH:ubiquinone oxidoreductase, membrane subunit J); nuoK (NADH:ubiquinone oxidoreductase, membrane subunit K); nuoL (NADH:ubiquinone oxidoreductase, membrane subunit L); nuoM (NADH:ubiquinone oxidoreductase, membrane subunit M); nuoN (NADH:ubiquinone oxidoreductase, membrane subunit N); cyoE (Protoheme IX farnesyltransferase); cyoD (Cytochrome o ubiquinol oxidase subunit IV); cyoC (Protein involved in (DEPRECATED) electron acceptor activity, cytochrom); cyoB (Protein involved in (DEPRECATED) electron acceptor activity, cytochrom); cyoA (Cytochrome o ubiquinol oxidase subunit II); icd (Isocitrate dehydrogenase (NADP+)); frdD (Fumarate reductase (anaerobic), membrane anchor subunit); frdC (Fumarate reductase (anaerobic), membrane anchor subunit); frdB (Fumarate reductase (anaerobic), Fe-S subunit); frdA (Fumarate reductase (anaerobic) catalytic and NAD/flavoprotein subunit); lipB (Lipoyl-protein ligase); lipA (Lipoate synthase); acnB (Bifunctional aconitate hydratase 2/2-methylisocitrate dehydratase); lpd (Lipoamide dehydrogenase, E3 component is part of three enzyme complexe); aceF (Pyruvate dehydrogenase, dihydrolipoyltransacetylase component E2); aceE (Pyruvate dehydrogenase, decarboxylase component E1, thiamin-binding pr); lplA (Lipoate-protein ligase A); yfhL (Predicted 4Fe-4S cluster-containing protein); acnA (Aconitate hydratase 1); nuoA (NADH:ubiquinone oxidoreductase, membrane subunit A)
Oxidative phosphorylation: ADM97163.1 (Fumarate reductase flavoprotein subunit); sucD (succinyl-CoA synthetase, NAD(P)-binding, alpha subunit); sucC (succinyl-CoA synthetase, beta subunit); sdhB (Succinate dehydrogenase, FeS subunit); sdhA (Succinate dehydrogenase, flavoprotein subunit); sdhD (Succinate dehydrogenase, membrane subunit, binds cytochrome b556); sdhC (Succinate dehydrogenase, membrane subunit, binds cytochrome b556); nuoB (NADH:ubiquinone oxidoreductase, chain B); nuoC (NADH:ubiquinone oxidoreductase, chain C,D); nuoE (NADH:ubiquinone oxidoreductase, chain E); nuoF (NADH:ubiquinone oxidoreductase, chain F); nuoG (NADH:ubiquinone oxidoreductase, chain G); nuoH (NADH:ubiquinone oxidoreductase, membrane subunit H); nuoI (NADH:ubiquinone oxidoreductase, chain I); nuoJ (NADH:ubiquinone oxidoreductase, membrane subunit J); nuoK (NADH:ubiquinone oxidoreductase, membrane subunit K); nuoL (NADH:ubiquinone oxidoreductase, membrane subunit L); nuoM (NADH:ubiquinone oxidoreductase, membrane subunit M); nuoN (NADH:ubiquinone oxidoreductase, membrane subunit N); cyoE (Protoheme IX farnesyltransferase); cyoD (Cytochrome o ubiquinol oxidase subunit IV); cyoC (Protein involved in (DEPRECATED) electron acceptor activity, cytochrom); cyoB (Protein involved in (DEPRECATED) electron acceptor activity, cytochrom); cyoA (Cytochrome o ubiquinol oxidase subunit II); icd (Isocitrate dehydrogenase (NADP+)); frdD (Fumarate reductase (anaerobic), membrane anchor subunit); frdC (Fumarate reductase (anaerobic), membrane anchor subunit); frdB (Fumarate reductase (anaerobic), Fe-S subunit); frdA (Fumarate reductase (anaerobic) catalytic and NAD/flavoprotein subunit); acnB (Bifunctional aconitate hydratase 2/2-methylisocitrate dehydratase); yfhL (Predicted 4Fe-4S cluster-containing protein); acnA (Aconitate hydratase 1); nuoA (NADH:ubiquinone oxidoreductase, membrane subunit A)
Ubiquinone, and Cytochrome bo3 ubiquinol oxidase activity: nuoB (NADH:ubiquinone oxidoreductase, chain B); nuoC (NADH:ubiquinone oxidoreductase, chain C,D); nuoE (NADH:ubiquinone oxidoreductase, chain E); nuoF (NADH:ubiquinone oxidoreductase, chain F); nuoG (NADH:ubiquinone oxidoreductase, chain G); nuoH (NADH:ubiquinone oxidoreductase, membrane subunit H); nuoI (NADH:ubiquinone oxidoreductase, chain I); nuoJ (NADH:ubiquinone oxidoreductase, membrane subunit J); nuoK (NADH:ubiquinone oxidoreductase, membrane subunit K); nuoL (NADH:ubiquinone oxidoreductase, membrane subunit L); nuoM (NADH:ubiquinone oxidoreductase, membrane subunit M); nuoN (NADH:ubiquinone oxidoreductase, membrane subunit N); cyoE (Protoheme IX farnesyltransferase); cyoD (Cytochrome o ubiquinol oxidase subunit IV); cyoC (Protein involved in (DEPRECATED) electron acceptor activity, cytochrom); cyoB (Protein involved in (DEPRECATED) electron acceptor activity, cytochrom); cyoA (Cytochrome o ubiquinol oxidase subunit II); yfhL (Predicted 4Fe-4S cluster-containing protein); nuoA (NADH:ubiquinone oxidoreductase, membrane subunit A)
Quinone: nuoB (NADH:ubiquinone oxidoreductase, chain B); nuoE (NADH:ubiquinone oxidoreductase, chain E); nuoF (NADH:ubiquinone oxidoreductase, chain F); nuoG (NADH:ubiquinone oxidoreductase, chain G); nuoH (NADH:ubiquinone oxidoreductase, membrane subunit H); nuoJ (NADH:ubiquinone oxidoreductase, membrane subunit J); nuoK (NADH:ubiquinone oxidoreductase, membrane subunit K); nuoM (NADH:ubiquinone oxidoreductase, membrane subunit M); nuoN (NADH:ubiquinone oxidoreductase, membrane subunit N); nuoA (NADH:ubiquinone oxidoreductase, membrane subunit A)
Quinone: nuoB (NADH:ubiquinone oxidoreductase, chain B); nuoG (NADH:ubiquinone oxidoreductase, chain G); nuoH (NADH:ubiquinone oxidoreductase, membrane subunit H); nuoM (NADH:ubiquinone oxidoreductase, membrane subunit M); nuoA (NADH:ubiquinone oxidoreductase, membrane subunit A)
Cytochrome bo3 ubiquinol oxidase activity: cyoE (Protoheme IX farnesyltransferase); cyoD (Cytochrome o ubiquinol oxidase subunit IV); cyoC (Protein involved in (DEPRECATED) electron acceptor activity, cytochrom); cyoB (Protein involved in (DEPRECATED) electron acceptor activity, cytochrom); cyoA (Cytochrome o ubiquinol oxidase subunit II)
Succinate dehydrogenase activity, and CoA-ligase: ADM97163.1 (Fumarate reductase flavoprotein subunit); sucD (succinyl-CoA synthetase, NAD(P)-binding, alpha subunit); sucC (succinyl-CoA synthetase, beta subunit); sdhB (Succinate dehydrogenase, FeS subunit); sdhA (Succinate dehydrogenase, flavoprotein subunit); sdhD (Succinate dehydrogenase, membrane subunit, binds cytochrome b556); sdhC (Succinate dehydrogenase, membrane subunit, binds cytochrome b556); frdD (Fumarate reductase (anaerobic), membrane anchor subunit); frdC (Fumarate reductase (anaerobic), membrane anchor subunit); frdB (Fumarate reductase (anaerobic), Fe-S subunit); frdA (Fumarate reductase (anaerobic) catalytic and NAD/flavoprotein subunit)
Succinate dehydrogenase activity, and CoA-ligase: sucD (succinyl-CoA synthetase, NAD(P)-binding, alpha subunit); sucC (succinyl-CoA synthetase, beta subunit); sdhB (Succinate dehydrogenase, FeS subunit); sdhA (Succinate dehydrogenase, flavoprotein subunit); sdhD (Succinate dehydrogenase, membrane subunit, binds cytochrome b556); sdhC (Succinate dehydrogenase, membrane subunit, binds cytochrome b556)
e3 binding domain, and Oxidoreductase activity, acting on the aldehyde or oxo group of donors, disulfide as acceptor: sucB (Dihydrolipoyltranssuccinase); sucA (2-oxoglutarate decarboxylase, thiamin-requiring); lpd (Lipoamide dehydrogenase, E3 component is part of three enzyme complexe); aceF (Pyruvate dehydrogenase, dihydrolipoyltransacetylase component E2); aceE (Pyruvate dehydrogenase, decarboxylase component E1, thiamin-binding pr)
Alpha/beta hydrolase fold, and Flavodoxin domain: ADN00190.1 (Lipase); ADM97169.1 (Probable lipase/esterase); ytfG (NAD(P)H:quinone oxidoreductase); ADM99231.1 (Probable lipase/esterase); ADM97993.1 (Multimeric flavodoxin WrbA); ADM97959.1 (Lipase)
Fatty acid biosynthesis, and Acyl carrier activity: ADN00755.1 (Nikkomycin biosynthesis protein, carboxylase); ADM97943.1 (Acetyl-CoA carboxylase, biotin carboxyl carrier protein); ADN00601.1 (3-oxoacyl-[acyl-carrier-protein] synthase, KASIII); vfmD (Probable hydrolase); vfmC (Probable na+-driven multidrug efflux pump transmembrane protein); vfmB (Protein involved in (DEPRECATED) molecular function unknown and (DEPRE); ADN00613.1 (Protein involved in (DEPRECATED) molecular function unknown and (DEPRE); vfmA (3-oxoacyl-[acyl-carrier-protein] synthase, KASIII); pecM (Signal receptor); pecS (DNA-binding transcriptional regulatory protein PecS); ADM96998.1 (3-oxoacyl-acyl carrier protein synthase II); accC (acetyl-CoA carboxylase, biotin carboxylase subunit); accA (acetyl-CoA carboxylase, carboxytransferase, alpha subunit); accD (acetyl-CoA carboxylase, beta (carboxyltransferase) subunit); fabB (3-oxoacyl-[acyl-carrier-protein] synthase I); fabF (3-oxoacyl-[acyl-carrier-protein] synthase, KASII); ADM98080.1 (Biotin carboxyl carrier protein); ADM98081.1 (Biotin carboxylase); fabI (Enoyl-[acyl-carrier-protein] reductase [NADH]); ADM97635.1 (Probable short-chain dehydrogenase); fabA (Beta-hydroxydecanoyl thioester dehydrase); ADM98173.1 (3-oxoacyl-[acyl-carrier-protein] synthase, KASIII); accB (Acetyl CoA carboxylase, BCCP subunit); fabH (3-oxoacyl-[acyl-carrier-protein] synthase III); fabD (malonyl-CoA-[acyl-carrier-protein] transacylase); ADN00598.1 (3-oxoacyl-[acyl-carrier-protein] synthase, KASIII); ADN00619.1 (Protein involved in (DEPRECATED) molecular function unknown and (DEPRE); acpP (Acyl carrier protein (ACP)); fabG (3-oxoacyl-[acyl-carrier-protein] reductase)
Fatty acid biosynthesis: ADN00601.1 (3-oxoacyl-[acyl-carrier-protein] synthase, KASIII); ADM96998.1 (3-oxoacyl-acyl carrier protein synthase II); accC (acetyl-CoA carboxylase, biotin carboxylase subunit); accA (acetyl-CoA carboxylase, carboxytransferase, alpha subunit); accD (acetyl-CoA carboxylase, beta (carboxyltransferase) subunit); fabB (3-oxoacyl-[acyl-carrier-protein] synthase I); fabF (3-oxoacyl-[acyl-carrier-protein] synthase, KASII); ADM98080.1 (Biotin carboxyl carrier protein); ADM98081.1 (Biotin carboxylase); fabI (Enoyl-[acyl-carrier-protein] reductase [NADH]); ADM97635.1 (Probable short-chain dehydrogenase); fabA (Beta-hydroxydecanoyl thioester dehydrase); ADM98173.1 (3-oxoacyl-[acyl-carrier-protein] synthase, KASIII); accB (Acetyl CoA carboxylase, BCCP subunit); fabH (3-oxoacyl-[acyl-carrier-protein] synthase III); fabD (malonyl-CoA-[acyl-carrier-protein] transacylase); ADN00598.1 (3-oxoacyl-[acyl-carrier-protein] synthase, KASIII); acpP (Acyl carrier protein (ACP)); fabG (3-oxoacyl-[acyl-carrier-protein] reductase)
Fatty acid synthase activity, and Acyl carrier activity: ADN00601.1 (3-oxoacyl-[acyl-carrier-protein] synthase, KASIII); ADM96998.1 (3-oxoacyl-acyl carrier protein synthase II); fabB (3-oxoacyl-[acyl-carrier-protein] synthase I); fabF (3-oxoacyl-[acyl-carrier-protein] synthase, KASII); fabI (Enoyl-[acyl-carrier-protein] reductase [NADH]); ADM97635.1 (Probable short-chain dehydrogenase); fabA (Beta-hydroxydecanoyl thioester dehydrase); ADM98173.1 (3-oxoacyl-[acyl-carrier-protein] synthase, KASIII); fabH (3-oxoacyl-[acyl-carrier-protein] synthase III); fabD (malonyl-CoA-[acyl-carrier-protein] transacylase); ADN00598.1 (3-oxoacyl-[acyl-carrier-protein] synthase, KASIII); acpP (Acyl carrier protein (ACP)); fabG (3-oxoacyl-[acyl-carrier-protein] reductase)
3-oxoacyl-[acyl-carrier-protein] synthase activity, and Acyl transferase: ADM96998.1 (3-oxoacyl-acyl carrier protein synthase II); fabF (3-oxoacyl-[acyl-carrier-protein] synthase, KASII); ADM98173.1 (3-oxoacyl-[acyl-carrier-protein] synthase, KASIII); fabH (3-oxoacyl-[acyl-carrier-protein] synthase III); fabD (malonyl-CoA-[acyl-carrier-protein] transacylase); fabG (3-oxoacyl-[acyl-carrier-protein] reductase)
CoA carboxylase activity: accC (acetyl-CoA carboxylase, biotin carboxylase subunit); accA (acetyl-CoA carboxylase, carboxytransferase, alpha subunit); accD (acetyl-CoA carboxylase, beta (carboxyltransferase) subunit); ADM98080.1 (Biotin carboxyl carrier protein); ADM98081.1 (Biotin carboxylase); accB (Acetyl CoA carboxylase, BCCP subunit)
Mixed, incl. Beta-ketoacyl-[acyl-carrier-protein] synthase III, C-terminal, and MatE: vfmD (Probable hydrolase); vfmC (Probable na+-driven multidrug efflux pump transmembrane protein); vfmB (Protein involved in (DEPRECATED) molecular function unknown and (DEPRE); ADN00613.1 (Protein involved in (DEPRECATED) molecular function unknown and (DEPRE); vfmA (3-oxoacyl-[acyl-carrier-protein] synthase, KASIII)
Mixed, incl. Fatty acid degradation, and Propanoate metabolism: ydiJ (Predicted FAD-linked oxidoreductase); adhC (Alcohol dehydrogenase class III); yeiG (Putative esterase); fadL (Long-chain fatty acid outer membrane transporter); fadI (beta-ketoacyl-CoA thiolase, anaerobic, subunit); yfcX (Fatty acid oxidation complex subunit alpha); yhdH (Predicted oxidoreductase, Zn-dependent and NAD(P)-binding protein); fadE (Medium-long-chain fatty acyl-CoA dehydrogenase); ADN00599.1 (Acyl-CoA dehydrogenase, short-chain specific); ADN00600.1 (Protein involved in (DEPRECATED) molecular function unknown and (DEPRE); ADN00602.1 (Protein involved in (DEPRECATED) molecular function unknown and (DEPRE); aldB (Aldehyde dehydrogenase B); ADM96971.1 (Methylmalonate-semialdehyde dehydrogenase); nrdG (Anaerobic ribonucleotide reductase activating protein); nrdD (Protein involved in catalytic activity, ribonucleoside-triphosphate re); ADM97142.1 (Enoyl-CoA hydratase); yahK (Predicted oxidoreductase, Zn-dependent and NAD(P)-binding protein); sdaC (Predicted serine transporter); yccX (Acylphosphatase); fadA (3-ketoacyl-CoA thiolase (thiolase I)); fadB (Fatty acid oxidation complex subunit alpha); fucO (Protein involved in oxidoreductase activity, metal ion binding, carboh); ADN00059.1 (Long-chain-fatty-acid--CoA ligase); eutE (Acetaldehyde dehydrogenase (acetylating)); ADN00597.1 (Protein involved in (DEPRECATED) molecular function unknown and (DEPRE); ADN00596.1 (Acyl-CoA dehydrogenase, short-chain specific); ADN00595.1 (Glyoxalase/Bleomycin resistance protein/dioxygenase domain protein); ADN00594.1 (D-alanine--poly(phosphoribitol) ligase subunit 1); ADN00593.1 (D-alanine--poly(phosphoribitol) ligase subunit 1); ADN00592.1 (Protein involved in (DEPRECATED) molecular function unknown and (DEPRE); ADN00591.1 (Long-chain-fatty-acid--CoA ligase); ADN00590.1 (Protein involved in (DEPRECATED) molecular function unknown and (DEPRE); ADN00588.1 (Protein involved in (DEPRECATED) molecular function unknown and (DEPRE); focA (Protein involved in transporter activity, carbohydrate catabolic proce); pflB (Protein involved in formate C-acetyltransferase activity, catalytic ac); pflA (Pyruvate formate lyase activating enzyme 1); ADM99109.1 ((R)-specific enoyl-CoA hydratase); ADM97995.1 (Cytosolic long-chain acyl-CoA thioester hydrolase family protein); yiaY (Alcohol dehydrogenase); yfiD (Pyruvate formate lyase subunit); pta (Phosphate acetyltransferase); ackA (Acetate kinase A and propionate kinase 2); ADM99284.1 (Protein involved in (DEPRECATED) molecular function unknown and (DEPRE); ADM99283.1 (Protein involved in (DEPRECATED) molecular function unknown and (DEPRE); yfbS (Predicted transporter); adhE (Protein involved in alcohol dehydrogenase activity, oxidoreductase act); ADN00060.1 (Protein involved in (DEPRECATED) molecular function unknown and (DEPRE)
Mixed, incl. Fatty acid degradation, and ANL, N-terminal domain: ydiJ (Predicted FAD-linked oxidoreductase); fadL (Long-chain fatty acid outer membrane transporter); fadI (beta-ketoacyl-CoA thiolase, anaerobic, subunit); yfcX (Fatty acid oxidation complex subunit alpha); yhdH (Predicted oxidoreductase, Zn-dependent and NAD(P)-binding protein); fadE (Medium-long-chain fatty acyl-CoA dehydrogenase); ADN00599.1 (Acyl-CoA dehydrogenase, short-chain specific); ADN00600.1 (Protein involved in (DEPRECATED) molecular function unknown and (DEPRE); ADN00602.1 (Protein involved in (DEPRECATED) molecular function unknown and (DEPRE); ADM96971.1 (Methylmalonate-semialdehyde dehydrogenase); ADM97142.1 (Enoyl-CoA hydratase); fadA (3-ketoacyl-CoA thiolase (thiolase I)); fadB (Fatty acid oxidation complex subunit alpha); ADN00059.1 (Long-chain-fatty-acid--CoA ligase); ADN00597.1 (Protein involved in (DEPRECATED) molecular function unknown and (DEPRE); ADN00596.1 (Acyl-CoA dehydrogenase, short-chain specific); ADN00595.1 (Glyoxalase/Bleomycin resistance protein/dioxygenase domain protein); ADN00594.1 (D-alanine--poly(phosphoribitol) ligase subunit 1); ADN00593.1 (D-alanine--poly(phosphoribitol) ligase subunit 1); ADN00592.1 (Protein involved in (DEPRECATED) molecular function unknown and (DEPRE); ADN00591.1 (Long-chain-fatty-acid--CoA ligase); ADN00590.1 (Protein involved in (DEPRECATED) molecular function unknown and (DEPRE); ADN00588.1 (Protein involved in (DEPRECATED) molecular function unknown and (DEPRE); ADM99109.1 ((R)-specific enoyl-CoA hydratase); ADM97995.1 (Cytosolic long-chain acyl-CoA thioester hydrolase family protein); ADN00060.1 (Protein involved in (DEPRECATED) molecular function unknown and (DEPRE)
Mixed, incl. Lipid oxidation, and ANL, N-terminal domain: ydiJ (Predicted FAD-linked oxidoreductase); fadI (beta-ketoacyl-CoA thiolase, anaerobic, subunit); yfcX (Fatty acid oxidation complex subunit alpha); yhdH (Predicted oxidoreductase, Zn-dependent and NAD(P)-binding protein); fadE (Medium-long-chain fatty acyl-CoA dehydrogenase); ADN00599.1 (Acyl-CoA dehydrogenase, short-chain specific); ADN00600.1 (Protein involved in (DEPRECATED) molecular function unknown and (DEPRE); ADM96971.1 (Methylmalonate-semialdehyde dehydrogenase); ADM97142.1 (Enoyl-CoA hydratase); fadA (3-ketoacyl-CoA thiolase (thiolase I)); fadB (Fatty acid oxidation complex subunit alpha); ADN00597.1 (Protein involved in (DEPRECATED) molecular function unknown and (DEPRE); ADN00596.1 (Acyl-CoA dehydrogenase, short-chain specific); ADN00595.1 (Glyoxalase/Bleomycin resistance protein/dioxygenase domain protein); ADN00594.1 (D-alanine--poly(phosphoribitol) ligase subunit 1); ADN00593.1 (D-alanine--poly(phosphoribitol) ligase subunit 1); ADN00592.1 (Protein involved in (DEPRECATED) molecular function unknown and (DEPRE); ADN00591.1 (Long-chain-fatty-acid--CoA ligase); ADN00590.1 (Protein involved in (DEPRECATED) molecular function unknown and (DEPRE); ADN00588.1 (Protein involved in (DEPRECATED) molecular function unknown and (DEPRE); ADM99109.1 ((R)-specific enoyl-CoA hydratase)
Lipid oxidation, and Enoyl-CoA hydratase, C-terminal: fadI (beta-ketoacyl-CoA thiolase, anaerobic, subunit); yfcX (Fatty acid oxidation complex subunit alpha); yhdH (Predicted oxidoreductase, Zn-dependent and NAD(P)-binding protein); fadE (Medium-long-chain fatty acyl-CoA dehydrogenase); ADM96971.1 (Methylmalonate-semialdehyde dehydrogenase); ADM97142.1 (Enoyl-CoA hydratase); fadA (3-ketoacyl-CoA thiolase (thiolase I)); fadB (Fatty acid oxidation complex subunit alpha); ADN00596.1 (Acyl-CoA dehydrogenase, short-chain specific); ADM99109.1 ((R)-specific enoyl-CoA hydratase)
